Organism: Brassica rapa
Source: MapMan bin assignment (PLAZA 5.0)

Genes assigned to this bin (2):
- BraA01t01171Z
- BraA03t14327Z

MapMan bin: Protein homeostasis > proteolysis > serine-type peptidase activities > S8-class protease (subtilisin) families > protease (SBT6.2)
Identifier: 19.4.2.1.7
Parent bin: Protein homeostasis > proteolysis > serine-type peptidase activities > S8-class protease (subtilisin) families
